# Virion - Adenovirus - Conger conger (European conger)
KEGG pathway ccog03267
Organism: Conger conger (European conger) (Eukaryotes > Animals > Fishes > other Teleostei)
Projected from a reference pathway through KEGG orthologs, so not all of it need apply to this organism.
Class: Genetic Information Processing > Information processing in viruses

## Genes
133107690: CD80 antigen [K05412]
133108220: coxsackievirus and adenovirus receptor [K06788]
cxadr (133132895): coxsackievirus and adenovirus receptor [K06788]
vsig8b (133140726): coxsackievirus and adenovirus receptor [K06788]
vsig8a (133142383): coxsackievirus and adenovirus receptor [K06788]
